PHLDB1
Organism: Homo sapiens
Modification: phosphorylation
Evidence: text mining, prediction, high-throughput screens or automatic expansion of pathway diagrams; not curated as such by hand; the effect may be indirect
Protein name: Pleckstrin homology-like domain family B member 1

Proteins and sites reported downstream:
1. RPS6KB1: Thr412 [REACH; PMID 20587420]